L-proline biosynthesis in Octodon degus

Class: Amino-acid biosynthesis. Proteins placed by automatic annotation (unreviewed entries).

Sub-pathway: L-glutamate 5-semialdehyde from L-glutamate
Step 2 of 2: glutamate-5-semialdehyde dehydrogenase (EC 1.2.1.41); glutamate 5-kinase (EC 2.7.2.11). Genes: Aldh18a1 (A0A6P6DWZ4)
  L-glutamate 5-semialdehyde + phosphate + NADP(+) = L-glutamyl 5-phosphate + NADPH + H(+) [RHEA:19541]
  L-glutamate + ATP = L-glutamyl 5-phosphate + ADP [RHEA:14877]

Sub-pathway: L-proline from L-glutamate 5-semialdehyde
Step 1 of 1: pyrroline-5-carboxylate reductase (EC 1.5.1.2). Genes: Pycr1 (A0A6P3F607), Pycr2 (A0A6P3FMS7)
  L-proline + NAD(+) = (S)-1-pyrroline-5-carboxylate + NADH + 2 H(+) [RHEA:14105]
  L-proline + NADP(+) = (S)-1-pyrroline-5-carboxylate + NADPH + 2 H(+) [RHEA:14109]
Step 1 of 1: pyrroline-5-carboxylate reductase (EC 1.5.1.2). Genes: Pycr3 (A0A6P3FG30), LOC101580837 (A0A6P3VAG3), Pycr1 (A0A6P6D4W5)
  L-proline + NADP(+) = (S)-1-pyrroline-5-carboxylate + NADPH + 2 H(+) [RHEA:14109]
  L-proline + NAD(+) = (S)-1-pyrroline-5-carboxylate + NADH + 2 H(+) [RHEA:14105]
